Kingella negevensis SW7208426

Carbohydrate-active enzymes of this genome, by CAZy family (locus or protein name [GenBank protein]).
Taxonomy ID: 1522312
Lineage: cellular organisms; Bacteria; Pseudomonadati; Pseudomonadota; Betaproteobacteria; Neisseriales; Neisseriaceae; Kingella
Glycoside Hydrolases (GH) in 11 proteins; GlycosylTransferases (GT) in 39 proteins; Carbohydrate Esterases (CE) in 1 proteins; Carbohydrate-Binding Modules (CBM) in 4 proteins

GH3
  QEO93_03050 (NagZ) [WII91578.1]
GH19
  QEO93_03580 (fragment) [WII91673.1]
GH23
  QEO93_03720 [WII91701.1]
  QEO93_03635 [WII91684.1]
GH23+CBM50+CBM50+CBM50+CBM50
  QEO93_05395 [WII92002.1]
GH24
  QEO93_04135 [WII91782.1]
  QEO93_01695 (fragment) [WII91333.1]
  QEO93_00475 [WII91108.1]
GH103
  QEO93_06860 (MltB) [WII90198.1]
GHnc
  QEO93_04840 [WII91912.1]
  QEO93_07650 [WII90337.1]
GT2
  QEO93_05710 [WII92060.1]
  QEO93_11190 [WII90946.1]
  QEO93_11345 [WII90977.1]
  QEO93_02495 [WII91470.1]
  QEO93_07305 (fragment) [WII90278.1]
  QEO93_11215 [WII90951.1]
  QEO93_09330 [WII90619.1]
GT2+GT2
  QEO93_08970 [WII90560.1]
GT4
  QEO93_06595 (fragment) [WII90150.1]
  QEO93_07440 [WII90302.1]
  QEO93_11210 [WII90950.1]
  QEO93_07710 [WII90348.1]
  QEO93_06590 (fragment) [WII90149.1]
GT8
  QEO93_02090 [WII91397.1]
  QEO93_01420 [WII91282.1]
GT9
  QEO93_08430 (WaaC) [WII90472.1]
  QEO93_11505 (WaaF) [WII91009.1]
GT14
  QEO93_11350 [WII90978.1]
GT19
  QEO93_08610 (LpxB) [WII90501.1]
GT25
  QEO93_11205 [WII90949.1]
GT28
  QEO93_00425 (MurG) [WII91098.1]
GT30
  QEO93_07610 (WaaA) [WII90330.1]
GT41
  QEO93_09155 [WII90589.1]
  QEO93_04995 [WII91939.1]
  QEO93_07280 [WII90274.1]
GT51
  QEO93_05330 (MtgA) [WII91996.1]
  QEO93_05150 [WII91966.1]
GT52
  QEO93_11290 [WII90966.1]
GT102
  QEO93_04455 (fragment) [WII91838.1]
GT104
  QEO93_00100 (EarP) [WII91039.1]
GT107+GT107
  QEO93_08820 [WII90538.1]
GT111
  QEO93_11225 [WII90953.1]
GT119
  QEO93_00420 (FtsW) [WII91097.1]
  QEO93_03005 (RodA) [WII91570.1]
GTnc
  QEO93_01980 (fragment) [WII91380.1]
  QEO93_10945 (PseG) [WII90900.1]
  QEO93_01280 [WII91256.1]
  QEO93_06615 (fragment) [WII90154.1]
  QEO93_08435 [WII90473.1]
CE11
  QEO93_08090 (LpxC) [WII90416.1]
CBM50
  QEO93_01030 [WII91209.1]
  QEO93_01970 [WII91379.1]
CBM50+CBM50
  QEO93_05140 [WII91964.1]